phosphatidylcholine biosynthesis II

Organism: Tarenaya hassleriana
Source: SpiderflowerCyc enzyme list, placed on PMN pathways by enzyme name (computationally predicted pathway/genome database)

Identifier: PWY4FS-2
Pathway class: Phosphatidylcholine Biosynthesis
Evidence in the reference record: experimental
References: PMID 11115895, 16666464, 16666397, 7998981

Summary (from the reference record of this pathway):
Phosphatidylcholine is one of the major constituents of membrane phospholipids (see superpathway of phospholipid biosynthesis II (plants)). The phosphatidylcholine biosynthetic pathways vary among different organisms. There are at least four alternative routes have been reported in plants. Two additional routes were reported in animals[PMID 438165] and bacteria[PMID 10858449]. 1) The Kennedy pathway (phosphatidylcholine biosynthesis I) depends on choline kinase and on the availability of choline. 2) The second pathway (depicted here) depends on three consecutive N-methylation steps that are carried out on phospho-bases, phosphoethanolamine, phospho-N-methylethanolamine, and phospho-N-dimethylethanolamine. 3) The third pathway (phosphatidylcholine biosynthesis III) depends on an initial N-methylation with phospho-base phosphoethanolamine, and followed by two downstream N-methylations on phosphatidyl-bases, phosphatidyl-N-methylethanolamine and phosphatidyl-N-dimethylethanolamine. In plants, phosphatidyl-N-methylethanolamine is believed to be derived from CDP-methylethanolamine, whereas in animals, it is a direct methylation product from phosphatidylethanolamine[PMID 438165]. 4) The forth pathway (phosphatidylcholine biosynthesis IV) depends on two N-methylations with phospho-base phosphoethanolamine and phospho-N-methylethanolamine, followed by a downstream N-methylation on phosphatidyl-base phosphatidyl-N-dimethylethanolamine. Radio tracer experiments with crude cell extracts suggested such a pathway in Lemna and carrot[PMID 16666464], but not in soybean. An Arabidopsis gene (AtNMT1) was isolated through functional complementation of a yeast mutant deficient in phosphatidylcholine. Assay of the AtNMT1 recombinant enzyme indicated that it catalyzes three sequential methylations of phosphoethanolamine to form phosphocholine[PMID 11115895].

Reaction steps:
1. S-adenosyl-L-methionine + O-phosphoethanolamine => H+ + S-adenosyl-L-homocysteine + N-methylethanolamine phosphate (EC 2.1.1.103; 2.1.1.103-RXN)
   enzyme: phosphoethanolamine N-methyltransferase, encoded by LOC104814039, LOC104821097, LOC104798729, LOC104801081, LOC104826086, LOC104808628, LOC104808601, LOC104809626, LOC104810045
2. S-adenosyl-L-methionine + N-methylethanolamine phosphate => H+ + N-dimethylethanolamine phosphate + S-adenosyl-L-homocysteine (EC 2.1.1.103; RXN-5642)
   no enzyme is linked to this step in the database
3. S-adenosyl-L-methionine + N-dimethylethanolamine phosphate => H+ + phosphocholine + S-adenosyl-L-homocysteine (EC 2.1.1.103; RXN-5643)
   no enzyme is linked to this step in the database
4. H+ + phosphocholine + CTP => CDP-choline + diphosphate (EC 2.7.7.15; 2.7.7.15-RXN)
   enzyme: CTP:phosphocholine cytidylyltransferase, encoded by LOC104798566, LOC104800975, LOC104826160, LOC104808508
5. a 1,2-diacyl-sn-glycerol + CDP-choline => a phosphatidylcholine + CMP + H+ (EC 2.7.8.2; RXN-5781)
   enzyme: diacylglycerol cholinephosphotransferase, encoded by LOC104824047, LOC104825723, LOC104805232

Genes (16): LOC104814039, LOC104821097, LOC104798729, LOC104801081, LOC104826086, LOC104808628, LOC104808601, LOC104809626, LOC104810045, LOC104798566, LOC104800975, LOC104826160, LOC104808508, LOC104824047, LOC104825723, LOC104805232
